MapMan bin: RNA biosynthesis > transcriptional regulation > B3  transcription factor superfamily > transcription factor (ARF)
Species: Helianthus annuus
Database: MapMan bin assignment (PLAZA 5.0)
Identifier: 15.5.5.1
Parent bin: RNA biosynthesis > transcriptional regulation > B3  transcription factor superfamily

Genes assigned to this bin (41):
- HanXRQChr03g0068581
- HanXRQChr08g0222441
- HanXRQChr03g0067321
- HanXRQChr14g0452991
- HanXRQChr15g0496631
- HanXRQChr06g0166341
- HanXRQChr08g0222431
- HanXRQChr15g0481941
- HanXRQChr03g0060071
- HanXRQChr04g0100261
- HanXRQChr17g0548581
- HanXRQChr05g0146411
- HanXRQChr08g0234951
- HanXRQChr13g0404421
- HanXRQChr14g0429881
- HanXRQChr11g0347271
- HanXRQChr11g0335451
- HanXRQChr02g0052361
- HanXRQChr05g0152981
- HanXRQChr15g0496971
- HanXRQChr03g0060841
- HanXRQChr02g0034291
- HanXRQChr14g0456831
- HanXRQChr13g0414871
- HanXRQChr14g0452701
- HanXRQChr15g0481391
- HanXRQChr02g0038081
- HanXRQChr12g0359201
- HanXRQChr13g0396741
- HanXRQChr01g0014391
- HanXRQChr08g0218881
- HanXRQChr14g0443651
- HanXRQChr04g0116461
- HanXRQChr10g0309591
- HanXRQChr04g0116851
- HanXRQChr07g0190781
- HanXRQChr09g0247351
- HanXRQChr09g0245951
- HanXRQChr16g0532631
- HanXRQChr15g0485181
- HanXRQChr17g0535011
